Thiamine metabolism in Bacillus pseudomycoides 219298
Subsystem of AGORA2 Bacillus pseudomycoides 219298, a genome-scale metabolic model of Bacillus pseudomycoides 219298, version 2.01. It holds 11 reactions and 13 genes.

1. 4-amino-5-hydroxymethyl-2-methylpyrimidine synthetase (AHMMPS)
   5-amino-1-(5-phospho-D-ribosyl)imidazole + H2O → 4-Amino-5-hydroxymethyl-2-methylpyrimidine + glycolaldehyde + 0.5 O2 + phosphate  (cytosol)
   Genes: Bacillus_pseudomycoides_219298__.RAST.CDS.2364

2. hydroxymethylpyrimidine kinase (ATP) (HMPK1), EC 2.7.1.49
   4-Amino-5-hydroxymethyl-2-methylpyrimidine + ATP → 4-Amino-2-methyl-5-phosphomethylpyrimidine + ADP + H+  (cytosol)
   Genes: Bacillus_pseudomycoides_219298__.RAST.CDS.3361

3. phosphomethylpyrimidine kinase (PMPK), EC 2.7.4.7
   4-Amino-2-methyl-5-phosphomethylpyrimidine + ATP → 2-Methyl-4-amino-5-hydroxymethylpyrimidine diphosphate + ADP  (cytosol)
   Genes: Bacillus_pseudomycoides_219298__.RAST.CDS.3361

4. thiamine-phosphate diphosphorylase (TMPPP), EC 2.5.1.3
   2-Methyl-4-amino-5-hydroxymethylpyrimidine diphosphate + 4-Methyl-5-(2-phosphoethyl)-thiazole + H+ → Diphosphate + Thiamin monophosphate  (cytosol)
   Genes: Bacillus_pseudomycoides_219298__.RAST.CDS.3053

5. 4-amino-2-methyl-5-phosphomethylpyrimidine synthetase (AMPMS2)
   5-amino-1-(5-phospho-D-ribosyl)imidazole + H2O + NAD+ → 4-Amino-2-methyl-5-phosphomethylpyrimidine + 2 Formate + 3 H+ + NADH  (cytosol)

6. Glycine oxidase (GLYO), EC 1.4.3.19
   Glycine + O2 → Hydrogen peroxide + Iminoglycine  (cytosol)
   Genes: Bacillus_pseudomycoides_219298__.RAST.CDS.3357

7. Glycine oxidase (GLYO1), EC 1.4.3.19, 1.4.3.3
   Glycine + H2O + O2 → glyoxylate + Hydrogen peroxide + Ammonium  (cytosol)
   Genes: Bacillus_pseudomycoides_219298__.RAST.CDS.3357

8. thiazole phosphate synthesis (THZPSN)
   ATP + L-cysteine + 1-deoxy-D-xylulose 5-phosphate + L-tyrosine → 4-Hydroxy-benzyl alcohol + 4-Methyl-5-(2-phosphoethyl)-thiazole + L-alanine + AMP + CO2 + H2O + H+ + Diphosphate  (cytosol)
   Genes: (Bacillus_pseudomycoides_219298__.RAST.CDS.612 or Bacillus_pseudomycoides_219298__.RAST.CDS.1604 or Bacillus_pseudomycoides_219298__.RAST.CDS.1569) and unknown gene and Bacillus_pseudomycoides_219298__.RAST.CDS.3358 and unknown gene and Bacillus_pseudomycoides_219298__.RAST.CDS.3360 and Bacillus_pseudomycoides_219298__.RAST.CDS.3359

9. Thiamin Pyrophosphokinase (Ec 2.7.6.2) (TMDPK)
   ATP + Thiamin → AMP + H+ + Thiamine diphosphate  (cytosol)
   Genes: Bacillus_pseudomycoides_219298__.RAST.CDS.1005

10. thiaminase (TMN), EC 3.5.99.2
   H2O + Thiamin → 4-Amino-5-hydroxymethyl-2-methylpyrimidine + 4-Methyl-5-(2-hydroxyethyl)-thiazole + H+  (cytosol)
   Genes: Bacillus_pseudomycoides_219298__.RAST.CDS.5330

11. hydroxyethylthiazole kinase (HETZK), EC 2.7.1.50
   4-Methyl-5-(2-hydroxyethyl)-thiazole + ATP → 4-Methyl-5-(2-phosphoethyl)-thiazole + ADP + H+  (cytosol)
   Genes: Bacillus_pseudomycoides_219298__.RAST.CDS.3052

Genes: Bacillus_pseudomycoides_219298__.RAST.CDS.2364, Bacillus_pseudomycoides_219298__.RAST.CDS.3357, Bacillus_pseudomycoides_219298__.RAST.CDS.3052, Bacillus_pseudomycoides_219298__.RAST.CDS.3361, Bacillus_pseudomycoides_219298__.RAST.CDS.612, Bacillus_pseudomycoides_219298__.RAST.CDS.1604, Bacillus_pseudomycoides_219298__.RAST.CDS.1569, Bacillus_pseudomycoides_219298__.RAST.CDS.3358, Bacillus_pseudomycoides_219298__.RAST.CDS.3360, Bacillus_pseudomycoides_219298__.RAST.CDS.3359, Bacillus_pseudomycoides_219298__.RAST.CDS.1005, Bacillus_pseudomycoides_219298__.RAST.CDS.5330, Bacillus_pseudomycoides_219298__.RAST.CDS.3053